Organism: Paraclostridium benzoelyticum. Proteins placed by automatic annotation (unreviewed entries).

Sub-pathway: L-seryl-tRNA(Sec) from L-serine and tRNA(Sec)
Step 1 of 1: serine--tRNA ligase (EC 6.1.1.11). Genes: serS (VN21_03120, A0A0M3DJZ5)
  tRNA(Ser) + L-serine + ATP = L-seryl-tRNA(Ser) + AMP + diphosphate + H(+) [RHEA:12292]
  tRNA(Sec) + L-serine + ATP = L-seryl-tRNA(Sec) + AMP + diphosphate + H(+) [RHEA:42580]

Sub-pathway: selenocysteinyl-tRNA(Sec) from L-seryl-tRNA(Sec) (bacterial route)
Step 1 of 1: L-seryl-tRNA(Sec) selenium transferase (EC 2.9.1.1). Genes: selA (VN21_01795, A0A0M3DK25)
  L-seryl-tRNA(Sec) + selenophosphate + H(+) = L-selenocysteinyl-tRNA(Sec) + phosphate [RHEA:22728]

Pathway: selenocysteinyl-tRNA(Sec) biosynthesis (aminoacyl-trna biosynthesis) in Paraclostridium benzoelyticum.
